Cellulose degradation in Hydnomerulius pinastri MD-312

Class: Glycan metabolism. Proteins placed by automatic annotation (unreviewed entries).

Other members. Genes: HYDPIDRAFT_118921 (A0A0C9UZR1), HYDPIDRAFT_168616 (A0A0C9WDY0), HYDPIDRAFT_168617 (A0A0C9WEL2)
